Organism: Populus trichocarpa
Source: MapMan bin assignment (PLAZA 5.0)

Male germ division (11):
LOC18104629, LOC18098143, LOC18104819, LOC7487320, LOC7474898, LOC18109489, LOC18105133, LOC7466072, LOC18111250, LOC7453932, Potri.004G015034

Gamete fusion (9):
LOC18095284, LOC18097169, LOC7454836, LOC7460693, LOC7465016, LOC7479339, LOC7481582, LOC7491778, Potri.001G306700

Central fertilization (1):
LOC7474394

Embryogenesis (8):
- LOC18106574 (protein GAMETE EXPRESSED 1)
- LOC7459040 (E3 ubiquitin-protein ligase RHF1A)
- LOC7471500 (E3 ubiquitin-protein ligase RHF1A)
- LOC7479486 (E3 ubiquitin-protein ligase RHF2A)
- LOC7486664 (E3 ubiquitin-protein ligase RHF2A)
- LOC7488073 (E3 ubiquitin-protein ligase RHF2A)
- LOC7491725 (protein GAMETE CELL DEFECTIVE 1, mitochondrial)
- LOC7494554 (protein GAMETE EXPRESSED 3)

MapMan bin: Cell cycle organisation > germline development
Identifier: 13.7
Parent bin: Cell cycle organisation
Child terms with annotated genes: Cell cycle organisation > germline development > male germ cell division (11); Cell cycle organisation > germline development > gamete fusion (9); Cell cycle organisation > germline development > central cell fertilization (1); Cell cycle organisation > germline development > embryogenesis (8)
